A KEGG organism pathway
Organism: Kaistella daneshvariae (Prokaryotes > Bacteria > Bacteroidota > Kaistella)
Genes are placed on KEGG's reference pathway by orthology. The organism may not use every step.
Only part of this genome's gene assignments is listed here.

[Reaction sequence 1]
Step 1: D-Fructose 6-phosphate <=> D-Mannose 6-phosphate. D-Mannose 6-phosphate <=> D-Fructose 6-phosphate (R00772, EC 5.3.1.8). Catalysed by mannose-6-phosphate isomerase: EIB71_06955.
Step 2: D-Mannose 6-phosphate <=> D-Mannose 1-phosphate (R01818, EC 5.4.2.8). Catalysed by phosphomannomutase: glmM (EIB71_04725).
Step 3: D-Mannose 1-phosphate => GDP-mannose. GTP + D-Mannose 1-phosphate <=> Diphosphate + GDP-mannose (R00885, EC 2.7.7.13). Catalysed by mannose-1-phosphate guanylyltransferase: EIB71_04445.

[Further reactions]
* D-Fructose 6-phosphate => D-Fructose 1,6-bisphosphate. ATP + D-Fructose 6-phosphate <=> ADP + D-Fructose 1,6-bisphosphate (R00756, EC 2.7.1.11). Catalysed by 6-phosphofructokinase 1: pfkA (EIB71_08130).
* D-Fructose 1,6-bisphosphate => D-Fructose 6-phosphate. D-Fructose 1,6-bisphosphate + H2O <=> D-Fructose 6-phosphate + Orthophosphate (R00762, EC 3.1.3.11). Catalysed by fructose-1,6-bisphosphatase I: EIB71_02145.
* D-Fructose 1,6-bisphosphate <=> D-Glyceraldehyde 3-phosphate. D-Fructose 1,6-bisphosphate <=> Glycerone phosphate + D-Glyceraldehyde 3-phosphate (R01068, EC 4.1.2.13). Catalysed by fructose-bisphosphate aldolase, class II: EIB71_04130.
* D-Glyceraldehyde 3-phosphate <=> Glycerone phosphate (R01015, EC 5.3.1.1). Catalysed by triosephosphate isomerase (TIM): EIB71_09720.
* D-Fructose 1-phosphate <=> Glycerone phosphate + D-Glyceraldehyde (R02568, EC 4.1.2.13). Catalysed by fructose-bisphosphate aldolase, class II: EIB71_04130.
* D-Allose 6-phosphate <=> D-Allulose 6-phosphate (R09030, EC 5.3.1.6). Catalysed by ribose 5-phosphate isomerase B: rpiB (EIB71_04610).

Name of this pathway: Fructose and mannose metabolism - Kaistella daneshvariae
KEGG pathway kda00051
Class: Metabolism > Carbohydrate metabolism

[Modules complete in this genome]
* GDP-Man biosynthesis, Fru-6P => GDP-Man (M01000)
